Purine biosynthesis in TM7 phylum oral taxon 349 PM007

Genome GCA_018127705.1 (Other_Bacteria); 1 of 20 orthologous groups present.

- GuaA1, GMP synthase, glutamine amidotransferase domain (COG0518; EC 6.3.5.2): J5A52_04010 (QUB38010.1, 244 aa)
Not found in this genome: PurF (COG0034), PurD (COG0151), PurN (COG0299), PurT (COG0027), PurU (COG0788), PurL1 (COG0046), PurL2 (COG0047), PurS (COG1828), PurM (COG0150), PurK (COG0026), PurE (COG0041), PurC (COG0152), PurB (COG0015), PurH (COG0138), PurP (COG1759), PurO (COG3363), PurA (COG0104), GuaB (COG0516), GuaA2 (COG0519)
